Organism: Fannyhessea vaginae FDAARGOS 934, genome GCF_016026575.1 (Actinomycetota); 1 of 4 orthologous groups of one pathway present.

- SerB, Phosphoserine phosphatase (COG0560; EC 3.1.3.3): I6G91_RS04620 (WP_006302214.1, 242 aa)
  (1) O-phospho-L-serine + H2O = L-serine + phosphate. (2) O-phospho-D-serine + H2O = D-serine + phosphate
Not found in this genome: SerA (COG0111), SerC (COG1932), GlyA (COG0112)

Pathway or system: Serine biosynthesis.
